UMP biosynthesis via salvage pathway in Brachybacterium paraconglomeratum

Class: Pyrimidine metabolism. Proteins placed by automatic annotation (unreviewed entries).

Sub-pathway: UMP from uracil
Step 1 of 1: uracil phosphoribosyltransferase (EC 2.4.2.9). Genes: upp (DS079_11800, A0A426SIJ2)
  UMP + diphosphate = 5-phospho-alpha-D-ribose 1-diphosphate + uracil [RHEA:13017]
